L-histidine biosynthesis in Kushneria avicenniae

Class: Amino-acid biosynthesis. Proteins placed by automatic annotation (unreviewed entries).

Sub-pathway: L-histidine from 5-phospho-alpha-D-ribose 1-diphosphate
Step 1 of 9: ATP phosphoribosyltransferase (EC 2.4.2.17). Genes: hisG (SAMN05421848_2827, A0A1I1M6S9)
  1-(5-phospho-beta-D-ribosyl)-ATP + diphosphate = 5-phospho-alpha-D-ribose 1-diphosphate + ATP [RHEA:18473]
Step 2 of 9: phosphoribosyl-ATP diphosphatase (EC 3.6.1.31). Genes: hisE (SAMN05421848_0909, A0A1I1HYD1)
  1-(5-phospho-beta-D-ribosyl)-ATP + H2O = 1-(5-phospho-beta-D-ribosyl)-5'-AMP + diphosphate + H(+) [RHEA:22828]
Step 3 of 9: phosphoribosyl-AMP cyclohydrolase (EC 3.5.4.19); phosphoribosyl-ATP diphosphatase (EC 3.6.1.31). Genes: hisI (SAMN05421848_0155, A0A1I1FK27)
  1-(5-phospho-beta-D-ribosyl)-5'-AMP + H2O = 1-(5-phospho-beta-D-ribosyl)-5-[(5-phospho-beta-D-ribosylamino)methylideneamino]imidazole-4-carboxamide [RHEA:20049]
  1-(5-phospho-beta-D-ribosyl)-ATP + H2O = 1-(5-phospho-beta-D-ribosyl)-5'-AMP + diphosphate + H(+) [RHEA:22828]
Step 4 of 9: 1-(5-phosphoribosyl)-5-[(5-phosphoribosylamino)methylideneamino]imidazole-4-carboxamide isomerase (EC 5.3.1.16). Genes: hisA (SAMN05421848_3235, A0A1I1MYP7)
  1-(5-phospho-beta-D-ribosyl)-5-[(5-phospho-beta-D-ribosylamino)methylideneamino]imidazole-4-carboxamide = 5-[(5-phospho-1-deoxy-D-ribulos-1-ylimino)methylamino]-1-(5-phospho-beta-D-ribosyl)imidazole-4-carboxamide [RHEA:15469]
Step 5 of 9: imidazole glycerol-phosphate synthase (EC 4.3.2.10). Genes: hisF (SAMN05421848_3236, A0A1I1MYQ7)
  5-[(5-phospho-1-deoxy-D-ribulos-1-ylimino)methylamino]-1-(5-phospho-beta-D-ribosyl)imidazole-4-carboxamide + L-glutamine = D-erythro-1-(imidazol-4-yl)glycerol 3-phosphate + 5-amino-1-(5-phospho-beta-D-ribosyl)imidazole-4-carboxamide + L-glutamate + H(+) [RHEA:24793]
Step 5 of 9: imidazole glycerol-phosphate synthase (EC 4.3.2.10); glutaminase (EC 3.5.1.2). Genes: hisH (SAMN05421848_3234, A0A1I1MXT1)
  5-[(5-phospho-1-deoxy-D-ribulos-1-ylimino)methylamino]-1-(5-phospho-beta-D-ribosyl)imidazole-4-carboxamide + L-glutamine = D-erythro-1-(imidazol-4-yl)glycerol 3-phosphate + 5-amino-1-(5-phospho-beta-D-ribosyl)imidazole-4-carboxamide + L-glutamate + H(+) [RHEA:24793]
  L-glutamine + H2O = L-glutamate + NH4(+) [RHEA:15889]
Step 6 of 9: imidazoleglycerol-phosphate dehydratase (EC 4.2.1.19). Genes: hisB (SAMN05421848_3233, A0A1I1N8Y2)
  D-erythro-1-(imidazol-4-yl)glycerol 3-phosphate = 3-(imidazol-4-yl)-2-oxopropyl phosphate + H2O [RHEA:11040]
Step 7 of 9: histidinol-phosphate transaminase (EC 2.6.1.9). Genes: hisC (SAMN05421848_3246, A0A1I1MYC3)
  L-histidinol phosphate + 2-oxoglutarate = 3-(imidazol-4-yl)-2-oxopropyl phosphate + L-glutamate [RHEA:23744]
Step 9 of 9: histidinol dehydrogenase (EC 1.1.1.23). Genes: hisD (SAMN05421848_2826, A0A1I1MHL0)
  L-histidinol + 2 NAD(+) + H2O = L-histidine + 2 NADH + 3 H(+) [RHEA:20641]

Not placed at a step:
Other members. Genes: hisZ (SAMN05421848_1206, A0A1I1IGD4)
